Pathway: Pyruvate metabolism - Geomonas subterranea
KEGG pathway gsub00620
Organism: Geomonas subterranea (Prokaryotes > Bacteria > Thermodesulfobacteriota > Geomonas)
Genes are placed on KEGG's reference pathway by orthology. The organism may not use every step.
Class: Metabolism > Carbohydrate metabolism

## Pyruvate oxidation, pyruvate => acetyl-CoA (module M00307, complete in this genome)
Step 1: Pyruvate + Thiamin diphosphate => 2-(alpha-Hydroxyethyl)thiamine diphosphate. Pyruvate + Thiamin diphosphate <=> 2-(alpha-Hydroxyethyl)thiamine diphosphate + CO2 (R00014, EC 1.2.4.1). Catalysed by pyruvate dehydrogenase E1 component subunit alpha: pdhA (KP001_04960), pdhA (KP001_13985); pyruvate dehydrogenase E1 component subunit beta: KP001_04980, KP001_13980.
Step 2: 2-(alpha-Hydroxyethyl)thiamine diphosphate + Enzyme N6-(lipoyl)lysine <=> [Dihydrolipoyllysine-residue acetyltransferase] S-acetyldihydrolipoyllysine + Thiamin diphosphate (R03270, EC 1.2.4.1). Catalysed by pyruvate dehydrogenase E1 component subunit alpha: pdhA; pyruvate dehydrogenase E1 component subunit beta: KP001_04980, KP001_13980.
Step 3: [Dihydrolipoyllysine-residue acetyltransferase] S-acetyldihydrolipoyllysine <=> Acetyl-CoA + Enzyme N6-(dihydrolipoyl)lysine. Acetyl-CoA + Enzyme N6-(dihydrolipoyl)lysine <=> CoA + [Dihydrolipoyllysine-residue acetyltransferase] S-acetyldihydrolipoyllysine (R02569, EC 2.3.1.12). Catalysed by pyruvate dehydrogenase E2 component (dihydrolipoyllysine-residue acetyltransferase): KP001_04985, KP001_13975.
* Alternative to steps 1-3: Pyruvate => Acetyl-CoA. Pyruvate + CoA + NAD+ <=> Acetyl-CoA + CO2 + NADH + H+ (R00209, EC 1.2.1.104). Catalysed by pyruvate dehydrogenase E1 component subunit alpha: pdhA; pyruvate dehydrogenase E1 component subunit beta: KP001_04980, KP001_13980; dihydrolipoyl dehydrogenase: lpdA (KP001_12625); pyruvate dehydrogenase E2 component (dihydrolipoyllysine-residue acetyltransferase): KP001_04985, KP001_13975. Alternatively: 2 Reduced ferredoxin + Acetyl-CoA + CO2 + 2 H+ <=> 2 Oxidized ferredoxin + Pyruvate + CoA (R01196, EC 1.2.7.1, 1.2.7.11). Catalysed by 2-oxoglutarate/2-oxoacid ferredoxin oxidoreductase subunit alpha: KP001_09305, KP001_10280; 2-oxoglutarate/2-oxoacid ferredoxin oxidoreductase subunit beta: KP001_09300, KP001_10275; pyruvate-ferredoxin/flavodoxin oxidoreductase: nifJ (KP001_11055), nifJ (KP001_15715), nifJ (KP001_16885). Alternatively: Pyruvate + CoA + Oxidized flavodoxin <=> Acetyl-CoA + CO2 + Reduced flavodoxin (R10866, EC 1.2.8.1). Catalysed by pyruvate-ferredoxin/flavodoxin oxidoreductase: nifJ.
Step 4: Enzyme N6-(dihydrolipoyl)lysine <=> Enzyme N6-(lipoyl)lysine. Enzyme N6-(dihydrolipoyl)lysine + NAD+ <=> Enzyme N6-(lipoyl)lysine + NADH + H+ (R07618, EC 1.8.1.4). Catalysed by dihydrolipoyl dehydrogenase: lpdA.

## Phosphate acetyltransferase-acetate kinase pathway, acetyl-CoA => acetate (module M00579, complete in this genome)
Step 1: Acetyl-CoA <=> Acetyl phosphate. Acetyl-CoA + Orthophosphate <=> CoA + Acetyl phosphate (R00230, EC 2.3.1.8). Catalysed by phosphate acetyltransferase: pta (KP001_04870).
Step 2: Acetyl phosphate <=> Acetate. ATP + Acetate <=> ADP + Acetyl phosphate (R00315, EC 2.7.2.1). Catalysed by acetate kinase: KP001_04865, KP001_14710.

## CAM (Crassulacean acid metabolism), dark (module M00168, complete in this genome)
Step 1: Phosphoenolpyruvate + CO2 => Oxaloacetate. Orthophosphate + Oxaloacetate <=> H2O + Phosphoenolpyruvate + CO2 (R00345, EC 4.1.1.31). Catalysed by phosphoenolpyruvate carboxylase: KP001_15390.
Step 2: Oxaloacetate <=> (S)-Malate. (S)-Malate + NAD+ <=> Oxaloacetate + NADH + H+ (R00342, EC 1.1.1.37). Catalysed by malate dehydrogenase: mdh (KP001_09315).

## CAM (Crassulacean acid metabolism), light (module M00169, complete in this genome)
Step 1: (S)-Malate <=> Pyruvate + CO2. (S)-Malate + NADP+ <=> Pyruvate + CO2 + NADPH + H+ (R00216, EC 1.1.1.40). Catalysed by malate dehydrogenase (oxaloacetate-decarboxylating)(NADP+): KP001_01030, KP001_01990, KP001_03975, KP001_11075.
Step 2: Pyruvate <=> Phosphoenolpyruvate. ATP + Pyruvate + Orthophosphate <=> AMP + Phosphoenolpyruvate + Diphosphate (R00206, EC 2.7.9.1). Catalysed by pyruvate, orthophosphate dikinase: ppdK (KP001_12950).

## Further reactions
* Phosphoenolpyruvate => Pyruvate. ATP + Pyruvate <=> ADP + Phosphoenolpyruvate (R00200, EC 2.7.1.40). Catalysed by pyruvate kinase: pyk (KP001_10990).
* Acetyl phosphate => Acetate. Acetyl phosphate + H2O <=> Acetate + Orthophosphate (R00317, EC 3.6.1.7). Catalysed by acylphosphatase: KP001_11885.
* Acetate <=> Acetyl adenylate. ATP + Acetate <=> Diphosphate + Acetyl adenylate (R00316, EC 6.2.1.1). Catalysed by acetyl-CoA synthetase: KP001_20220.
* Acetyl adenylate <=> Acetyl-CoA. Acetyl adenylate + CoA <=> AMP + Acetyl-CoA (R00236, EC 6.2.1.1). Catalysed by acetyl-CoA synthetase: KP001_20220.
* Acetyl-CoA => Acetoacetyl-CoA. 2 Acetyl-CoA <=> CoA + Acetoacetyl-CoA (R00238, EC 2.3.1.9). Catalysed by acetyl-CoA C-acetyltransferase: KP001_01530, KP001_02010, KP001_08780.
* Acetyl-CoA => (R)-2-Hydroxybutane-1,2,4-tricarboxylate. Acetyl-CoA + H2O + 2-Oxoglutarate <=> (R)-2-Hydroxybutane-1,2,4-tricarboxylate + CoA (R00271, EC 2.3.3.14). Catalysed by homocitrate synthase NifV: nifV (KP001_05825).
* Pyruvate => Acetate. Pyruvate + Ubiquinone + H2O <=> Acetate + Ubiquinol + CO2 (R03145, EC 1.2.5.1). Catalysed by pyruvate dehydrogenase (quinone): KP001_16095.
* Acetyl-CoA => Malonyl-CoA. ATP + Acetyl-CoA + HCO3- <=> ADP + Orthophosphate + Malonyl-CoA (R00742, EC 6.4.1.2). Catalysed by acetyl-CoA carboxylase, biotin carboxylase subunit: accC (KP001_02835); acetyl-CoA carboxylase carboxyl transferase subunit alpha: KP001_10315; acetyl-CoA carboxylase carboxyl transferase subunit beta: accD (KP001_11630); acetyl-CoA carboxylase biotin carboxyl carrier protein: accB (KP001_02830).
* Acetyl-CoA => alpha-Isopropylmalate. alpha-Isopropylmalate + CoA <=> Acetyl-CoA + 3-Methyl-2-oxobutanoic acid + H2O (R01213, EC 2.3.3.13). Catalysed by 2-isopropylmalate synthase: cimA (KP001_00740), KP001_08360.
* Oxaloacetate <=> Phosphoenolpyruvate. ATP + Oxaloacetate <=> ADP + Phosphoenolpyruvate + CO2 (R00341, EC 4.1.1.49). Catalysed by phosphoenolpyruvate carboxykinase (ATP): pckA (KP001_12510).
* Phosphoenolpyruvate => Pyruvate. Nucleoside triphosphate + Pyruvate <=> NDP + Phosphoenolpyruvate (R02320, EC 2.7.1.40). Catalysed by pyruvate kinase: pyk.
* Oxaloacetate <=> Phosphoenolpyruvate. GTP + Oxaloacetate <=> GDP + Phosphoenolpyruvate + CO2 (R00431, EC 4.1.1.32). Catalysed by phosphoenolpyruvate carboxykinase (GTP): KP001_12505.
* Oxaloacetate <=> Phosphoenolpyruvate. ITP + Oxaloacetate <=> IDP + Phosphoenolpyruvate + CO2 (R00726, EC 4.1.1.32). Catalysed by phosphoenolpyruvate carboxykinase (GTP): KP001_12505.
* Oxaloacetate => Pyruvate. Oxaloacetate + 2 Sodium cation <=> Pyruvate + CO2 + 2 Sodium cation (R12212, EC 7.2.4.2). Catalysed by oxaloacetate decarboxylase (Na+ extruding) subunit alpha: oadA (KP001_01985).
* (S)-Malate <=> Fumarate. (S)-Malate <=> Fumarate + H2O (R01082, EC 4.2.1.2). Catalysed by fumarate hydratase, class I: KP001_20405.
* Fumarate => Succinate. Succinate + 2 Ferricytochrome c <=> Fumarate + 2 Ferrocytochrome c (R13137, EC 1.3.2.4). Catalysed by fumarate reductase (cytochrome): KP001_13600, KP001_16875.
* (S)-Lactate <=> (R)-Lactate (R01450, EC 5.1.2.1). Catalysed by lactate racemase: larA (KP001_13395).
* Ethanol <=> Acetaldehyde. Ethanol + NADP+ <=> Acetaldehyde + NADPH + H+ (R00746, EC 1.1.1.2). Catalysed by alcohol dehydrogenase (NADP+): KP001_14295.
* Ethanol <=> Acetaldehyde. Ethanol + NAD+ <=> Acetaldehyde + NADH + H+ (R00754, EC 1.1.1.1). Catalysed by alcohol dehydrogenase: KP001_01175.
* (R)-S-Lactoylglutathione => (R)-Lactate. (R)-S-Lactoylglutathione + H2O <=> Glutathione + (R)-Lactate (R01736, EC 3.1.2.6). Catalysed by hydroxyacylglutathione hydrolase: KP001_03345.

## Modules complete in this genome
* Phosphate acetyltransferase-acetate kinase pathway, acetyl-CoA => acetate (M00579)
* CAM (Crassulacean acid metabolism), dark (M00168)
* Pyruvate oxidation, pyruvate => acetyl-CoA (M00307)
* CAM (Crassulacean acid metabolism), light (M00169)
